One subsystem of AGORA2 Lactobacillus gasseri JV V03, a genome-scale metabolic model of Lactobacillus gasseri JV V03, version 2.01: 7 reactions and 4 genes.
Reactions are grouped by the subsystem they have in other AGORA2 strains.

1. acetolactate synthase, EC 2.2.1.6
   H+ + 2 Pyruvate → (S)-2-Acetolactate + CO2  (cytoplasm)
   Genes: WP_003648759.1

2. pyruvatethiamin diphosphate acetaldehydetransferase, EC 2.2.1.6
   H+ + Pyruvate + Thiamine diphosphate → CO2 + Hydroxy ethyl Thiamin diphosphate  (cytoplasm)
   Genes: HMPREF0514_RS02730 or WP_003648759.1

3. Isoleucine Transaminase, EC 2.6.1.42
   2-Oxoglutarate + L-isoleucine ⇌ 3-methyl-2-oxopentanoate + L-glutamate  (cytoplasm)

4. 2-oxoisovalerate dehydrogenase (acylating; 3-methyl-2-oxopentanoate), EC 1.2.1.25
   3-methyl-2-oxopentanoate + CoA + NAD+ → 2-methylbutanoyl-CoA(4-) + CO2 + NADH  (cytoplasm)

5. L-leucine:NAD+ oxidoreductase(deaminating), EC 1.4.1.9
   H2O + L-leucine + NAD+ ⇌ 4-methyl-2-oxopentanoate + H+ + NADH + Ammonium  (cytoplasm)

6. 2-oxoisovalerate dehydrogenase (acylating; 4-methyl-2-oxopentaoate), EC 1.2.1.25
   4-methyl-2-oxopentanoate + CoA + NAD+ ⇌ CO2 + Isovaleryl-CoA + NADH  (cytoplasm)

7. 2-Methylacetyl-CoA thiolase, EC 2.3.1.16
   2-methylacetoacetyl-CoA(4-) + CoA → Acetyl-CoA + Propanoyl-CoA  (cytoplasm)
   Genes: HMPREF0514_RS00855 or WP_035429871.1

Genes: WP_003648759.1, HMPREF0514_RS02730, HMPREF0514_RS00855, WP_035429871.1

Subsystem: Valine, leucine, and isoleucine metabolism